Organism: Halopseudomonas litoralis. Proteins placed by automatic annotation (unreviewed entries).

Sub-pathway: FAD from FMN
Step 1 of 1: FAD synthase (EC 2.7.7.2); riboflavin kinase (EC 2.7.1.26). Genes: SAMN05216198_2533 (A0A1H1U9N2)
  FMN + ATP + H(+) = FAD + diphosphate [RHEA:17237]
  riboflavin + ATP = FMN + ADP + H(+) [RHEA:14357]

Pathway: FAD biosynthesis (cofactor biosynthesis) in Halopseudomonas litoralis.
